Terpenoid backbone biosynthesis in Limnohabitans sp. 103DPR2
Subsystem of KBase model GCF_001412575.1, a genome-scale metabolic model of Limnohabitans sp. 103DPR2. It holds 12 reactions and 9 genes.
The model file names no subsystems; reactions are grouped by the subsystem or pathway that their identifiers have in BiGG, VMH, KEGG or MetaCyc, so a group may be only a fragment of its pathway.

1. dimethyallyl diphosphate:NADP+ oxidoreductase (rxn04996_c0), EC 1.17.1.2
   NADPH + H+ + 1-Hydroxy-2-methyl-2-butenyl 4-diphosphate → H2O + NADP + DMAPP  (cytosol)
   Genes: L103DPR2_RS04230

2. Dimethylallyl-diphosphate:isopentenyl-diphosphate (rxn01213_c0), EC 2.5.1.1
   Isopentenyldiphosphate + DMAPP → PPi + H+ + Geranyldiphosphate  (cytosol)
   Genes: L103DPR2_RS06170 and L103DPR2_RS04835 and L103DPR2_RS03890

3. Geranyl-diphosphate:isopentenyl-diphosphate geranyltrans-transferase (rxn01466_c0), EC 2.5.1.10
   Isopentenyldiphosphate + Geranyldiphosphate → PPi + H+ + Farnesyldiphosphate  (cytosol)
   Genes: L103DPR2_RS06170 and L103DPR2_RS04835 and L103DPR2_RS03890

4. trans,trans-Farnesyl-diphosphate:isopentenyl-diphosphate farnesyltranstransferase (rxn01486_c0), EC 2.5.1.29
   Isopentenyldiphosphate + Farnesyldiphosphate → PPi + H+ + Geranylgeranyl diphosphate  (cytosol)
   Genes: L103DPR2_RS03890 or L103DPR2_RS04835

5. Undecaprenyl diphosphate synthase (rxn09345_c0), EC 2.5.1.31
   8 Isopentenyldiphosphate + Farnesyldiphosphate ⇌ 8 PPi + 8 H+ + Bactoprenyl diphosphate  (cytosol)
   Genes: L103DPR2_RS11765

6. 1-Deoxy-D-xylulose-5-phosphate isomeroreductase (rxn03958_c0), EC 1.1.1.267
   NADP + 2-C-methyl-D-erythritol4-phosphate ⇌ NADPH + H+ + 1-deoxy-D-xylulose5-phosphate  (cytosol)
   Genes: L103DPR2_RS10230

7. 1-hydroxy-2-methyl-2-(E)-butenyl 4-diphosphate reductase (dmpp) (rxn08352_c0), EC 1.17.1.2
   NADH + H+ + 1-Hydroxy-2-methyl-2-butenyl 4-diphosphate → H2O + NAD + DMAPP  (cytosol)
   Genes: L103DPR2_RS04230

8. isopentenyl-diphosphate:NAD+ oxidoreductase (rxn08756_c0), EC 1.17.1.2
   NADH + H+ + 1-Hydroxy-2-methyl-2-butenyl 4-diphosphate → H2O + NAD + Isopentenyldiphosphate  (cytosol)
   Genes: L103DPR2_RS04230

9. CTP: 2-C-Methyl-D-erythritol 4-phosphate cytidylyltransferase (rxn03907_c0), EC 2.7.7.60
   CTP + 2-C-methyl-D-erythritol4-phosphate ⇌ PPi + 4--cytidine5-diphospho-2-C-methyl-D-erythritol  (cytosol)
   Genes: L103DPR2_RS10365

10. ATP:4-(Cytidine 5'-diphospho)-2-C-methyl-D-erythritol 2-phosphotransferase (rxn03908_c0), EC 2.7.1.148
   ATP + 4--cytidine5-diphospho-2-C-methyl-D-erythritol ⇌ ADP + H+ + 2-phospho-4--cytidine5-diphospho-2-C-methyl-D-erythritol  (cytosol)
   Genes: L103DPR2_RS04445

11. 2-Phospho-4-(cytidine 5'-diphospho)-2-C-methyl-D-erythritol CMP-lyase (cyclizing) (rxn03910_c0), EC 4.6.1.12
   2-phospho-4--cytidine5-diphospho-2-C-methyl-D-erythritol ⇌ CMP + 2-C-methyl-D-erythritol2-4-cyclodiphosphate  (cytosol)
   Genes: L103DPR2_RS10360

12. isopentenyl-diphosphate:NAD(P)+ oxidoreductase (rxn04113_c0), EC 1.17.1.2
   NADPH + H+ + 1-Hydroxy-2-methyl-2-butenyl 4-diphosphate → H2O + NADP + Isopentenyldiphosphate  (cytosol)
   Genes: L103DPR2_RS04230

Genes: L103DPR2_RS04230, L103DPR2_RS03890, L103DPR2_RS04835, L103DPR2_RS10230, L103DPR2_RS10360, L103DPR2_RS04445, L103DPR2_RS10365, L103DPR2_RS06170, L103DPR2_RS11765